Organism: Olea europaea
Source: MapMan bin assignment (PLAZA 5.0)

MICOS complex (2):
Oeu032059.1, Oeu044957.1

MapMan bin: Lipid metabolism > glycerolipid biosynthesis > phosphatidylethanolamine > mitochondrial phosphatidylserine decarboxylation pathway > membrane juxtaposition-dependent route
Identifier: 5.2.4.3.2
Parent bin: Lipid metabolism > glycerolipid biosynthesis > phosphatidylethanolamine > mitochondrial phosphatidylserine decarboxylation pathway
Child terms with annotated genes: Lipid metabolism > glycerolipid biosynthesis > phosphatidylethanolamine > mitochondrial phosphatidylserine decarboxylation pathway > membrane juxtaposition-dependent route > MICOS complex (2)
